Sphingolipid metabolism in Orthonyx spaldingii

Class: Lipid metabolism. Proteins placed by automatic annotation (unreviewed entries).

Member: sphingomyelin phosphodiesterase (EC 3.1.4.12). Genes: Smpd3 (ORTSPA_R13365, A0A7K8GPT3)
  a sphingomyelin + H2O = phosphocholine + an N-acylsphing-4-enine + H(+) [RHEA:19253]
  an N-(acyl)-sphingosylphosphocholine + H2O = an N-acyl-sphingoid base + phosphocholine + H(+) [RHEA:45300]
  1-hexadecanoyl-sn-glycero-3-phosphocholine + H2O = 1-hexadecanoyl-sn-glycerol + phosphocholine + H(+) [RHEA:41119]
  1-O-octadecyl-sn-glycero-3-phosphocholine + H2O = 1-O-octadecyl-sn-glycerol + phosphocholine + H(+) [RHEA:39923]
  a sphingosylphosphocholine + H2O = a sphingoid base + phosphocholine + H(+) [RHEA:45296]
  N-(hexadecanoyl)-sphing-4-enine-1-phosphocholine + H2O = N-hexadecanoylsphing-4-enine + phosphocholine + H(+) [RHEA:45644]
  N-(tetracosanoyl)-sphing-4-enine-1-phosphocholine + H2O = N-tetracosanoyl-sphing-4-enine + phosphocholine + H(+) [RHEA:45324]
  N-(15Z-tetracosenoyl)sphing-4-enine-1-phosphocholine + H2O = N-(15Z-tetracosenoyl)-sphing-4-enine + phosphocholine + H(+) [RHEA:45320]
Member: ceramidase (EC 3.5.1.23). Genes: Acer1 (ORTSPA_R02554, A0A7K8GDE8), Acer2 (ORTSPA_R09737, A0A7K8GMK7), Acer3 (ORTSPA_R12569, A0A7K8GVR2)
  an N-acylsphing-4-enine + H2O = sphing-4-enine + a fatty acid [RHEA:20856]
  N-(9Z-octadecenoyl)-sphing-4-enine + H2O = sphing-4-enine + (9Z)-octadecenoate [RHEA:41299]
  an N-acylsphinganine + H2O = sphinganine + a fatty acid [RHEA:33551]
Member. Genes: Cers1 (ORTSPA_R11162, A0A7K8G3H7), Cers6 (ORTSPA_R00896, A0A7K8GHW8), Cers4_1 (ORTSPA_R04492, A0A7K8GJW6), Cers4_0 (ORTSPA_R04483, A0A7K8GKT2), Cers5 (ORTSPA_R06498, A0A7K8GMW3), Cers2 (ORTSPA_R11208, A0A7K8GQ57)
  sphinganine + octadecanoyl-CoA = N-(octadecanoyl)-sphinganine + CoA + H(+) [RHEA:36547]
Member. Genes: Ugcg (ORTSPA_R08058, A0A7K8GZE1)
  N-(9Z-octadecenoyl)-sphing-4-enine + UDP-alpha-D-xylose = beta-D-xylosyl-(1<->1')-N-(9Z-octadecenoyl)-sphing-4-enine + UDP + H(+) [RHEA:70247]
  UDP-alpha-D-xylose + an N-acylsphing-4-enine = a beta-D-xylosyl-(1<->1')-N-acylsphing-4-enine + UDP + H(+) [RHEA:70243]
Other members. Genes: Sptssa (ORTSPA_R04361, A0A7K8G2C3), Sptssb_0 (ORTSPA_R05287, A0A7K8G578), Sptssb_1 (ORTSPA_R06931, A0A7K8G6K5)
